Metabolic network rhea_EMENI of Emericella nidulans (strain FGSC A4 / ATCC 38163 / CBS 112.46 / NRRL 194 / M139) (Aspergillus nidulans): one group of reactions.

- superoxide dismutase: 2 superoxide + 2 H(+) <=> H2O2 + O2 [generic compartment 1]. Genes: AN0241

Group: Oxidoreductases: acting on superoxide as acceptor (EC 1.15)
